Pathway: Thiamine metabolism - Pseudomonas sessilinigenes
KEGG pathway psep00730
Organism: Pseudomonas sessilinigenes (Prokaryotes > Bacteria > other Gammaproteobacteria > Pseudomonas)
Genes are placed on KEGG's reference pathway by orthology. The organism may not use every step.
Class: Metabolism > Metabolism of cofactors and vitamins

## Thiamine biosynthesis, prokaryotes, AIR (+ DXP/glycine) => TMP/TPP (module M00895, partly present)
1. Sulfur-carrier protein => Adenylyl-[sulfur-carrier protein]. Reaction R07459. No gene is listed for this step.
2. Adenylyl-[sulfur-carrier protein] => Thiocarboxy-[sulfur-carrier protein]. [Enzyme]-S-sulfanylcysteine + Adenylyl-[sulfur-carrier protein] + Reduced acceptor <=> AMP + Thiocarboxy-[sulfur-carrier protein] + [Enzyme]-cysteine + Acceptor (R07461, EC 2.8.1.4). Catalysed by tRNA uracil 4-sulfurtransferase: C4K39_0393.
3. New starting compound: Glycine => Iminoglycine. Glycine + Oxygen <=> Iminoglycine + Hydrogen peroxide (R07463, EC 1.4.3.19). Catalysed by glycine oxidase: C4K39_4343.
4. 1-Deoxy-D-xylulose 5-phosphate + Iminoglycine + Thiocarboxy-[sulfur-carrier protein] => 2-[(2R,5Z)-2-Carboxy-4-methylthiazol-5(2H)-ylidene]ethyl phosphate. 1-Deoxy-D-xylulose 5-phosphate + Iminoglycine + Thiocarboxy-[sulfur-carrier protein] <=> 2-[(2R,5Z)-2-Carboxy-4-methylthiazol-5(2H)-ylidene]ethyl phosphate + Sulfur-carrier protein + 2 H2O (R10247, EC 2.8.1.10). Catalysed by thiazole synthase: C4K39_3814.
5. 2-[(2R,5Z)-2-Carboxy-4-methylthiazol-5(2H)-ylidene]ethyl phosphate => 2-(2-Carboxy-4-methylthiazol-5-yl)ethyl phosphate. Reaction R09977. No gene is listed for this step.
6. New starting compound: Aminoimidazole ribotide => 4-Amino-2-methyl-5-(phosphooxymethyl)pyrimidine. Aminoimidazole ribotide + S-Adenosyl-L-methionine <=> 4-Amino-2-methyl-5-(phosphooxymethyl)pyrimidine + 5'-Deoxyadenosine + L-Methionine + Formate + CO (R03472, EC 4.1.99.17). Catalysed by phosphomethylpyrimidine synthase: C4K39_0533.
7. 4-Amino-2-methyl-5-(phosphooxymethyl)pyrimidine => 4-Amino-5-hydroxymethyl-2-methylpyrimidine diphosphate. ATP + 4-Amino-2-methyl-5-(phosphooxymethyl)pyrimidine <=> ADP + 4-Amino-5-hydroxymethyl-2-methylpyrimidine diphosphate (R04509, EC 2.7.4.7). Catalysed by hydroxymethylpyrimidine/phosphomethylpyrimidine kinase: C4K39_4222.
8. 4-Amino-5-hydroxymethyl-2-methylpyrimidine diphosphate + 2-(2-Carboxy-4-methylthiazol-5-yl)ethyl phosphate => Thiamin monophosphate. 4-Amino-5-hydroxymethyl-2-methylpyrimidine diphosphate + 2-(2-Carboxy-4-methylthiazol-5-yl)ethyl phosphate <=> Thiamin monophosphate + Diphosphate + CO2 (R10712, EC 2.5.1.3). Catalysed by thiamine-phosphate pyrophosphorylase: C4K39_4221.
9. Thiamin monophosphate => Thiamin diphosphate. ATP + Thiamin monophosphate <=> ADP + Thiamin diphosphate (R00617, EC 2.7.4.16). Catalysed by thiamine-monophosphate kinase: C4K39_4151.

## Thiamine salvage pathway, HMP/HET => TMP (module M00899, partly present)
1. 5-(2-Hydroxyethyl)-4-methylthiazole => 4-Methyl-5-(2-phosphooxyethyl)thiazole. Reaction R04448. No gene is listed for this step.
2. New starting compound: 4-Amino-5-hydroxymethyl-2-methylpyrimidine => 4-Amino-2-methyl-5-(phosphooxymethyl)pyrimidine. ATP + 4-Amino-5-hydroxymethyl-2-methylpyrimidine <=> ADP + 4-Amino-2-methyl-5-(phosphooxymethyl)pyrimidine (R03471, EC 2.7.1.49). Catalysed by hydroxymethylpyrimidine/phosphomethylpyrimidine kinase: C4K39_4222.
3. 4-Amino-2-methyl-5-(phosphooxymethyl)pyrimidine => 4-Amino-5-hydroxymethyl-2-methylpyrimidine diphosphate. Reaction R04509 (C4K39_4222), as in step 7 of module M00895.
4. 4-Amino-5-hydroxymethyl-2-methylpyrimidine diphosphate + 4-Methyl-5-(2-phosphooxyethyl)thiazole => Thiamin monophosphate. 4-Amino-5-hydroxymethyl-2-methylpyrimidine diphosphate + 4-Methyl-5-(2-phosphooxyethyl)thiazole <=> Diphosphate + Thiamin monophosphate (R03223, EC 2.5.1.3). Catalysed by thiamine-phosphate pyrophosphorylase: C4K39_4221.

## Further reactions
- Thiamin monophosphate => Thiamine. Thiamin monophosphate + H2O <=> Thiamine + Orthophosphate (R02135, EC 3.1.3.100). Catalysed by ribosome biogenesis GTPase / thiamine phosphate phosphatase: C4K39_0552.
- Thiamin diphosphate => Thiamin monophosphate. Thiamin diphosphate + H2O <=> Thiamin monophosphate + Orthophosphate (R00615, EC 3.6.1.-). Catalysed by ribosome biogenesis GTPase / thiamine phosphate phosphatase: C4K39_0552.
- Thiamin diphosphate => Thiamin triphosphate. Thiamin diphosphate + ADP <=> Thiamin triphosphate + AMP (R11319, EC 2.7.4.3). Catalysed by adenylate kinase: C4K39_1150.
- D-Glyceraldehyde 3-phosphate + Pyruvate => 1-Deoxy-D-xylulose 5-phosphate. Pyruvate + D-Glyceraldehyde 3-phosphate <=> 1-Deoxy-D-xylulose 5-phosphate + CO2 (R05636, EC 2.2.1.7). Catalysed by 1-deoxy-D-xylulose-5-phosphate synthase: C4K39_4158.
- [Enzyme]-cysteine + L-Cysteine => [Enzyme]-S-sulfanylcysteine. [Enzyme]-cysteine + L-Cysteine <=> [Enzyme]-S-sulfanylcysteine + L-Alanine (R07460, EC 2.8.1.7). Catalysed by cysteine desulfurase: C4K39_4662, C4K39_6079.

## Compounds on the reference map, across all species
NAD+; Pyridoxal phosphate; Pyruvate; Glycine; Thiamin diphosphate; L-Tyrosine; L-Cysteine; D-Glyceraldehyde 3-phosphate; Thiamine; Thiamin monophosphate; 4-Amino-5-hydroxymethyl-2-methylpyrimidine; Thiamine acetic acid; Thiamin triphosphate; Aminoimidazole ribotide; 5-(2-Hydroxyethyl)-4-methylthiazole; 4-Methyl-5-(2-phosphooxyethyl)thiazole; 4-Amino-2-methyl-5-(phosphooxymethyl)pyrimidine; 4-Amino-5-hydroxymethyl-2-methylpyrimidine diphosphate; Thiamine aldehyde; 1-Deoxy-D-xylulose 5-phosphate; Iminoglycine; Sulfur-carrier protein; [Enzyme]-cysteine; [Enzyme]-S-sulfanylcysteine; Adenylyl-[sulfur-carrier protein]; Thiocarboxy-[sulfur-carrier protein]; N-Formyl-4-amino-5-aminomethyl-2-methylpyrimidine; 2-[(2R,5Z)-2-Carboxy-4-methylthiazol-5(2H)-ylidene]ethyl phosphate; 2-(2-Carboxy-4-methylthiazol-5-yl)ethyl phosphate; 4-Amino-5-aminomethyl-2-methylpyrimidine; ADP-5-ethyl-4-methylthiazole-2-carboxylate

## Related pathways
- Glycolysis / Gluconeogenesis; Purine metabolism; Glycine, serine and threonine metabolism; Cysteine and methionine metabolism; Phenylalanine, tyrosine and tryptophan biosynthesis; Vitamin B6 metabolism
